Organism: Bacillus subtilis 168
Source: BsubCyc 2.6
This pathway was predicted computationally in this organism.

Reaction steps:
1. isopentenyl diphosphate <=> dimethylallyl diphosphate (EC 5.3.3.2)
   enzyme: isopentenyl diphosphate isomerase, encoded by fni (BSU22870)
2. dimethylallyl diphosphate + isopentenyl diphosphate => geranyl diphosphate + diphosphate (EC 2.5.1.1)
   no enzyme is linked to this step in the database
3. geranyl diphosphate + isopentenyl diphosphate => (2E,6E)-farnesyl diphosphate + diphosphate (EC 2.5.1.10)
   enzyme: geranyltranstransferase, encoded by ispA (BSU24280)

Genes (2): fni, ispA

This is the pathway trans, trans-farnesyl diphosphate biosynthesis

Identifier: PWY-5123
Synonyms: FPP biosynthesis; trans, trans-farnesyl diphosphate biosynthesis
Pathway class: All-Trans-Farnesyl-PP-Biosynthesis
Evidence: computational
